PlantSEED subsystem: Unsaturated Fatty Acid biosynthesis

Organism: Spirodela polyrhiza. PlantSEED functional roles with their genes and reactions; genes were assigned by protein similarity to curated Arabidopsis enzymes.

3-hydroxyacyl-[acyl-carrier-protein] dehydratase, FabZ form (EC 4.2.1.59)
  genes: Spipo10G0034500
  R-3-hydroxy-cis-vaccenoyl-ACPs <=> H2O + a cis-vaccen-2-enoyl-[acp]
  (R)-3-Hydroxydecanoyl-[acyl-carrier protein] <=> H2O + Trans-D2-decenoyl-ACPs
  R-3-Hydroxypalmitoyl-ACPs <=> H2O + H+ + (2E)-Hexadecenoyl-[acp]
  D-3-Hydroxydodecanoyl-[acp] <=> H2O + (2E)-Dodecenoyl-[acp]
  3-Hydroxy-octanoyl-ACPs <=> H2O + (2E)-Octenoyl-[acp]
  D-3-Hydroxyhexanoyl-[acp] <=> H2O + (2E)-Hexenoyl-[acp]
  Beta-3-hydroxybutyryl-ACPs <=> H2O + Crotonyl-ACPs
  HMA <=> H2O + (2E)-Tetradecenoyl-[acp]
  R-3-hydroxystearoyl-ACPs <=> H2O + (2E)-Octadecenoyl-[acp]
3-oxoacyl-[acyl-carrier protein] reductase (EC 1.1.1.100)
  genes: Spipo7G0067500
  NADP + (R)-3-Hydroxydecanoyl-[acyl-carrier protein] <=> NADPH + H+ + 3-oxodecanoyl-acp
  NADP + R-3-hydroxy-cis-vaccenoyl-ACPs <=> NADPH + H+ + 3-oxo-cis-vaccenoyl-ACPs
  NADPH + H+ + Acetoacetyl-ACP <=> NADP + Beta-3-hydroxybutyryl-ACPs
  NADP + D-3-Hydroxydodecanoyl-[acp] <=> NADPH + 3-oxododecanoyl-acp
  NADP + R-3-hydroxystearoyl-ACPs <=> NADPH + H+ + 3-Oxostearoyl-[acp]
  NADP + D-3-Hydroxyhexanoyl-[acp] <=> NADPH + 3-Oxohexanoyl-[acp]
  NADP + 3-Hydroxy-octanoyl-ACPs <=> NADPH + H+ + 3-oxooctanoyl-acp
  NADP + HMA <=> NADPH + 3-oxotetradecanoyl-acp
  NADP + R-3-Hydroxypalmitoyl-ACPs <=> NADPH + H+ + 3-oxohexadecanoyl-acp
Oleoyl-[acyl carrier protein] thioesterase (EC 3.1.2.14)
  genes: Spipo4G0050900, Spipo7G0045800, Spipo0G0147200, Spipo27G0017100, Spipo21G0008900
  H2O + H+ + Oleoyl-ACPs <=> Oleate + ACP
  H2O + Cis-vaccenoyl-ACPs <=> H+ + ACP + (Z)-11-octadecenoic acid
3-oxoacyl-[acyl-carrier-protein] synthase, KASII (EC 2.3.1.179)
  genes: Spipo0G0033200
  2 H+ + Malonyl-CoA + Palmitoyl-ACP <=> CoA + CO2 + 3-Oxostearoyl-[acp]

Class: Fatty acids

MetaCyc pathways covered: palmitoleate biosynthesis II (plants and bacteria); cis-vaccenate biosynthesis